# Polycomb repressive complex - Strongylocentrotus purpuratus (purple sea urchin)
KEGG pathway spu03083
Organism: Strongylocentrotus purpuratus (purple sea urchin) (Eukaryotes > Animals > other Deuterostomes > Echinoderms)
Projected from a reference pathway through KEGG orthologs, so not all of it need apply to this organism.
Class: Genetic Information Processing > Chromosome

Genes:
  585842: histone-lysine N-methyltransferase EZH2 isoform X1 [K11430; EC 2.1.1.356]
  eed (581239): polycomb protein eed-A [K11462]
  suz12 (583056): polycomb protein suz12-A [K11463]
  rbbp4 (579451): histone-binding protein RBBP4 isoform X1 [K10752]
  105446473: metal-response element-binding transcription factor 2-like isoform X1 [K11485]
  590080: metal-response element-binding transcription factor 2 isoform X1 [K11485]
  115918971: zinc finger protein AEBP2-like [K17452]
  591922: zinc finger protein AEBP2 [K17452]
  jarid2 (585046): protein Jumonji [K11478]
  115918222: ubiquitin carboxyl-terminal hydrolase BAP1-like [K08588; EC 3.4.19.12]
  588864: ubiquitin carboxyl-terminal hydrolase BAP1 [K08588; EC 3.4.19.12]
  584010: putative Polycomb group protein ASXL2 isoform X1 [K11471]
  ogt (579289): UDP-N-acetylglucosamine--peptide N-acetylglucosaminyltransferase 110 kDa subunit isoform X1 [K09667; EC 2.4.1.255]
  586153: host cell factor isoform X1 [K14966]
  yy1 (585260): LOW QUALITY PROTEIN: transcriptional repressor protein YY1 [K09201]
  100890897: uncharacterized protein LOC100890897 isoform X1 [K23219]
  588569: forkhead box protein K2 [K09404]
  ring1 (583998): E3 ubiquitin-protein ligase RING2 isoform X1 [K10695; EC 2.3.2.27]
  115925836: polycomb complex protein BMI-1-B-like [K11459]
  578544: polycomb complex protein BMI-1-A isoform X1 [K11459]
  100893972: myoneurin [K11455]
  115923504: myoneurin-like [K11455]
  585003: polyhomeotic-like protein 2 isoform X1 [K11457]
  583802: polycomb protein Scm isoform X1 [K11461]
  100891780: ubiquitin-conjugating enzyme E2 D2 [K06689; EC 2.3.2.23]
  575665: ubiquitin-conjugating enzyme E2 D1 isoform X1 [K06689; EC 2.3.2.23]
  575905: ubiquitin-conjugating enzyme E2-17 kDa [K06689; EC 2.3.2.23]
  587016: ubiquitin-conjugating enzyme E2 2 [K06689; EC 2.3.2.23]
  591005: LOW QUALITY PROTEIN: ubiquitin-conjugating enzyme E2 D2 [K06689; EC 2.3.2.23]
  753487: ubiquitin-conjugating enzyme E2 2 isoform X2 [K06689; EC 2.3.2.23]
  115928073: ubiquitin carboxyl-terminal hydrolase 16-like [K11844; EC 3.4.19.12]
  585494: ubiquitin carboxyl-terminal hydrolase 16 [K11844; EC 3.4.19.12]
  575032: YY1-associated factor 2 [K11468]
  587162: polycomb group RING finger protein 1 [K11487]
  594208: polycomb group RING finger protein 1 [K11487]
  574799: lysine-specific demethylase 2B [K10276; EC 1.14.11.27]
  587762: uncharacterized protein LOC587762 [K23215]
  skp1 (594639): S-phase kinase-associated protein 1 [K03094]
  115918603: ubiquitin carboxyl-terminal hydrolase 7-like isoform X1 [K11838; EC 3.4.19.12]
  575057: ubiquitin carboxyl-terminal hydrolase 7 isoform X1 [K11838; EC 3.4.19.12]
  pcgf3 (105436457): polycomb group RING finger protein 3-like [K11488]
  115919018: casein kinase II subunit beta isoform X1 [K03115]
  579320: casein kinase II subunit beta isoform X4 [K03115]
  105441117: autism susceptibility gene 2 protein-like [K23214]
  dcaf7 (100893294): DDB1- and CUL4-associated factor 7 isoform X1 [K11805]
  115922177: testis-expressed protein 10 homolog [K14827]
  576000: testis-expressed protein 10 homolog [K14827]
  577224: CREB-binding protein isoform X5 [K04498; EC 2.3.1.48]
  pcgf6 (762695): polycomb group RING finger protein 6 [K11470]
  587667: protein max isoform X1 [K04453]
  587463: LOW QUALITY PROTEIN: lethal(3)malignant brain tumor-like protein 4 [K24387]
  wdr5 (579376): WD repeat-containing protein 5 [K14963]
  HDAC1 (373339): histone deacetylase 1 [K06067; EC 3.5.1.98]
